EMBL GEMs Gordonia paraffinivorans NBRC 108238: Nitrogen metabolism
Organism: Gordonia paraffinivorans NBRC 108238
6 reactions and 4 genes.
The model file names no subsystems; reactions are grouped by the subsystem or pathway that their identifiers have in BiGG, VMH, KEGG or MetaCyc, so a group may be only a fragment of its pathway.

1. Allantoinase (ALLTN), EC 3.5.2.5
   Allantoin + H2O => Allantoate + H+  (cytosol)
   Genes: WP_051997134.1

2. Carboxylic acid dissociation (H2CO3D)
   CO2 + H2O <=> Carbonic acid  (cytosol)
   Genes: WP_006899026.1

3. Nitric oxide dioxygenase (NODOx), EC 1.14.12.17
   NADH + 2 Nitric oxide + 2 O2 => H+ + NAD+ + 2 Nitrate  (cytosol)
   Genes: E1P53_RS12185 [WP_006900281_1]

4. Ferredoxin-nitrate reductase (NAR_syn), EC 1.7.7.2
   2 H+ + Nitrate + 2 Reduced ferredoxin => H2O + Nitrite + 2 Oxidized ferredoxin  (cytosol)
   Genes: WP_040526279.1

5. Nitric oxide dioxygenase (NODOy), EC 1.14.12.17
   NADPH + 2 Nitric oxide + 2 O2 => H+ + NADP+ + 2 Nitrate  (cytosol)
   Genes: E1P53_RS12185 [WP_006900281_1]

6. Ureidoglycolate hydrolase (UGLYCH), EC 3.5.3.19
   2 H+ + H2O + (-)-Ureidoglycolate => CO2 + Glyoxylate + 2 Ammonium  (cytosol)